Path2Models BMID000000142025: Benzoxazinoid biosynthesis
Organism: Collimonas fungivorans (strain Ter331)
1 reaction and 3 genes.
The model assigns no subsystems; reactions are grouped by the KEGG pathway of their KEGG reaction, so a group may be only a fragment of its pathway. Arrows are two-way because the pipeline did not curate directions.

- indole + D-glyceraldehyde 3-phosphate <=> (1S,2R)-1-C-(indol-3-yl)glycerol 3-phosphate(2-) in the intracellular. (1S,2R)-1-C-(indol-3-yl)glycerol 3-phosphate D-glyceraldehyde-3-phosphate-lyase (EC 4.1.2.8, 4.2.1.20), encoded by CFU_1874 or MetaCyc_GJNH_1886_MONOMER or MetaCyc_GJNH_1887_MONOMER.